Pathway: Fluorobenzoate degradation - Delftia acidovorans
KEGG pathway dac00364
Organism: Delftia acidovorans (Prokaryotes > Bacteria > Betaproteobacteria > Delftia)
Projected from a reference pathway through KEGG orthologs, so not all of it need apply to this organism.
Class: Metabolism > Xenobiotics biodegradation and metabolism

Reactions:
  3-Fluorocatechol => 2-Fluoro-cis,cis-muconate. 3-Fluorocatechol + Oxygen <=> 2-Fluoro-cis,cis-muconate (R08114, EC 1.13.11.1). Catalysed by catechol 1,2-dioxygenase: Daci_1867.
  5-Fluoromuconolactone => 2-Maleylacetate. 5-Fluoromuconolactone + H2O <=> 2-Maleylacetate + Hydrofluoric acid (R08120, EC 3.1.1.45). Catalysed by carboxymethylenebutenolidase: Daci_5324.
  4-Fluorocatechol => 3-Fluoro-cis,cis-muconate. 4-Fluorocatechol + Oxygen <=> 3-Fluoro-cis,cis-muconate (R08115, EC 1.13.11.1). Catalysed by catechol 1,2-dioxygenase: Daci_1867.
  3-Fluoro-cis,cis-muconate <=> 4-Fluoromuconolactone (R08116, EC 5.5.1.1). Catalysed by muconate cycloisomerase: Daci_1870.
  4-Fluoromuconolactone => 2-Maleylacetate. 4-Fluoromuconolactone + H2O <=> 2-Maleylacetate + Hydrofluoric acid (R08121, EC 3.1.1.45). Catalysed by carboxymethylenebutenolidase: Daci_5324.
